# One carbon pool by folate - Remersonia thermophila
KEGG pathway rthe00670
Organism: Remersonia thermophila (Eukaryotes > Fungi > Ascomycetes > Sordariomycetes)
Genes are placed on KEGG's reference pathway by orthology. The organism may not use every step.
Class: Metabolism > Metabolism of cofactors and vitamins

C1-unit interconversion, eukaryotes (module M00141, complete in this genome):
1. Tetrahydrofolate <=> 5,10-Methylenetetrahydrofolate. 5,10-Methylenetetrahydrofolate + Glycine + H2O <=> Tetrahydrofolate + L-Serine (R00945, EC 2.1.2.1). Catalysed by glycine hydroxymethyltransferase: VTJ83DRAFT_3202 (98124199), VTJ83DRAFT_7542 (98129020).
2. 5,10-Methylenetetrahydrofolate <=> 5,10-Methenyltetrahydrofolate. 5,10-Methylenetetrahydrofolate + NADP+ <=> 5,10-Methenyltetrahydrofolate + NADPH (R01220, EC 1.5.1.5). Catalysed by methylenetetrahydrofolate dehydrogenase (NADP+) / methenyltetrahydrofolate cyclohydrolase / formyltetrahydrofolate synthetase: VTJ83DRAFT_7447 (98128914). Alternatively: 5,10-Methylenetetrahydrofolate + NAD+ <=> 5,10-Methenyltetrahydrofolate + NADH (R01218, EC 1.5.1.15). Catalysed by methylenetetrahydrofolate dehydrogenase (NAD+): VTJ83DRAFT_1960 (98122821).
3. 5,10-Methenyltetrahydrofolate <=> 10-Formyltetrahydrofolate. 5,10-Methenyltetrahydrofolate + H2O <=> 10-Formyltetrahydrofolate + H+ (R01655, EC 3.5.4.9). Catalysed by methylenetetrahydrofolate dehydrogenase (NADP+) / methenyltetrahydrofolate cyclohydrolase / formyltetrahydrofolate synthetase: VTJ83DRAFT_7447.
4. 10-Formyltetrahydrofolate <=> Tetrahydrofolate. Tetrahydrofolate + Formate + ATP <=> ADP + Orthophosphate + 10-Formyltetrahydrofolate (R00943, EC 6.3.4.3). Catalysed by methylenetetrahydrofolate dehydrogenase (NADP+) / methenyltetrahydrofolate cyclohydrolase / formyltetrahydrofolate synthetase: VTJ83DRAFT_7447.

Methionine degradation (module M00035, complete in this genome):
1. L-Methionine => S-Adenosyl-L-methionine. Orthophosphate + Diphosphate + S-Adenosyl-L-methionine <=> ATP + L-Methionine + H2O (R00177, EC 2.5.1.6). Catalysed by S-adenosylmethionine synthetase: VTJ83DRAFT_1962 (98122823).
2. S-Adenosyl-L-methionine => S-Adenosyl-L-homocysteine. S-Adenosyl-L-methionine + DNA cytosine <=> S-Adenosyl-L-homocysteine + 5-Methylcytosine in DNA (R04858, EC 2.1.1.37). Catalysed by DNA (cytosine-5)-methyltransferase 1: VTJ83DRAFT_1648 (98122474), VTJ83DRAFT_3176 (98124169).
3. S-Adenosyl-L-homocysteine => L-Homocysteine. S-Adenosyl-L-homocysteine + H2O <=> Adenosine + L-Homocysteine (R00192, EC 3.13.2.1). Catalysed by adenosylhomocysteinase: VTJ83DRAFT_5132 (98126343).
4. L-Serine + L-Homocysteine => L-Cystathionine. L-Serine + L-Homocysteine <=> L-Cystathionine + H2O (R01290, EC 4.2.1.22). Catalysed by cystathionine beta-synthase: VTJ83DRAFT_2691 (98123633).

Further reactions:
  L-Cystathionine => L-Cysteine. L-Cystathionine + H2O <=> L-Cysteine + Ammonia + 2-Oxobutanoate (R01001, EC 4.4.1.1). Catalysed by cystathionine gamma-lyase: VTJ83DRAFT_2273 (98123169).
  Tetrahydrofolate <=> 5,10-Methylenetetrahydrofolate. [Protein]-S8-aminomethyldihydrolipoyllysine + Tetrahydrofolate <=> Dihydrolipoylprotein + 5,10-Methylenetetrahydrofolate + Ammonia (R04125, EC 2.1.2.10). Catalysed by glycine cleavage system T protein (aminomethyltransferase): VTJ83DRAFT_2033 (98122903).
  5,10-Methylenetetrahydrofolate => 5-Methyltetrahydrofolate. 5-Methyltetrahydrofolate + NADP+ <=> 5,10-Methylenetetrahydrofolate + NADPH + H+ (R01224, EC 1.5.1.53). Catalysed by methylenetetrahydrofolate reductase (NADPH): VTJ83DRAFT_4984 (98126177), VTJ83DRAFT_5774 (98127055).
  5,10-Methylenetetrahydrofolate <=> Dihydrofolate. dUMP + 5,10-Methylenetetrahydrofolate <=> Dihydrofolate + dTMP (R02101, EC 2.1.1.45). Catalysed by thymidylate synthase: VTJ83DRAFT_6142 (98127465).
  Dihydrofolate <=> Tetrahydrofolate. Tetrahydrofolate + NAD+ <=> Dihydrofolate + NADH + H+ (R00936, EC 1.5.1.3). Catalysed by dihydrofolate reductase: VTJ83DRAFT_1122 (98121891).
  Dihydrofolate <=> Tetrahydrofolate. Tetrahydrofolate + NADP+ <=> Dihydrofolate + NADPH + H+ (R00939, EC 1.5.1.3). Catalysed by dihydrofolate reductase: VTJ83DRAFT_1122.
  5,10-Methenyltetrahydrofolate => Folinic acid. Folinic acid <=> 5,10-Methenyltetrahydrofolate + H2O (R02300, EC 2.1.2.10). Catalysed by glycine cleavage system T protein (aminomethyltransferase): VTJ83DRAFT_2033.
  Folinic acid => 5,10-Methenyltetrahydrofolate. ATP + Folinic acid + H+ <=> ADP + Orthophosphate + 5,10-Methenyltetrahydrofolate (R02301, EC 6.3.3.2). Catalysed by 5-formyltetrahydrofolate cyclo-ligase: VTJ83DRAFT_4251 (98125364).
  5,10-Methenyltetrahydrofolate => Tetrahydrofolate. 5'-Phosphoribosylglycinamide + 5,10-Methenyltetrahydrofolate + H2O <=> 5'-Phosphoribosyl-N-formylglycinamide + Tetrahydrofolate (R04326, EC 2.1.2.2). Catalysed by phosphoribosylglycinamide formyltransferase: VTJ83DRAFT_3807 (98124870).
  10-Formyltetrahydrofolate => Tetrahydrofolate. 10-Formyltetrahydrofolate + H2O <=> Formate + Tetrahydrofolate (R00944, EC 3.5.1.10). Catalysed by formyltetrahydrofolate deformylase: VTJ83DRAFT_1455 (98122260).
  10-Formyltetrahydrofolate <=> Tetrahydrofolate. 10-Formyltetrahydrofolate + 5'-Phosphoribosylglycinamide <=> Tetrahydrofolate + 5'-Phosphoribosyl-N-formylglycinamide (R04325, EC 2.1.2.2). Catalysed by phosphoribosylglycinamide formyltransferase: VTJ83DRAFT_3807.
  10-Formyltetrahydrofolate <=> Tetrahydrofolate. 10-Formyltetrahydrofolate + 1-(5'-Phosphoribosyl)-5-amino-4-imidazolecarboxamide <=> Tetrahydrofolate + 1-(5'-Phosphoribosyl)-5-formamido-4-imidazolecarboxamide (R04560, EC 2.1.2.3). Catalysed by phosphoribosylaminoimidazolecarboxamide formyltransferase / IMP cyclohydrolase: VTJ83DRAFT_477 (98125939).
  Folate => Tetrahydrofolate. Tetrahydrofolate + 2 NAD+ <=> Folate + 2 NADH + 2 H+ (R00937, EC 1.5.1.3). Catalysed by dihydrofolate reductase: VTJ83DRAFT_1122.
  Folate => Tetrahydrofolate. Tetrahydrofolate + 2 NADP+ <=> Folate + 2 NADPH + 2 H+ (R00940, EC 1.5.1.3). Catalysed by dihydrofolate reductase: VTJ83DRAFT_1122.
  Folate <=> Dihydrofolate. Dihydrofolate + NAD+ <=> Folate + NADH + H+ (R02235, EC 1.5.1.3). Catalysed by dihydrofolate reductase: VTJ83DRAFT_1122.
  Folate <=> Dihydrofolate. Dihydrofolate + NADP+ <=> Folate + NADPH + H+ (R02236, EC 1.5.1.3). Catalysed by dihydrofolate reductase: VTJ83DRAFT_1122.

Other genes on the map:
  VTJ83DRAFT_1484 (98122292): glycine cleavage system P protein (glycine dehydrogenase) [K00281; EC 1.4.4.2]
  VTJ83DRAFT_2978 (98123951): dihydrolipoyl dehydrogenase [K00382; EC 1.8.1.4]
  VTJ83DRAFT_1866 (98122716): glycine cleavage system H protein [K02437]

Modules complete in this genome:
  Methionine degradation (M00035)
  C1-unit interconversion, eukaryotes (M00141)
  Cysteine biosynthesis, homocysteine + serine => cysteine (M00338)
  Glycine cleavage system (M00621)
